NAD(+) biosynthesis in Leptospira biflexa serovar Patoc strain 'Patoc 1 (Paris)'

Class: Cofactor biosynthesis. Proteins placed by automatic annotation (unreviewed entries).

Sub-pathway: iminoaspartate from L-aspartate (oxidase route)
Step 1 of 1: L-aspartate oxidase (EC 1.4.3.16). Genes: nadB (LEPBI_I0473, B0SJ43)
  L-aspartate + O2 = iminosuccinate + H2O2 [RHEA:25876]

Sub-pathway: nicotinate D-ribonucleotide from quinolinate
Step 1 of 1: nicotinate-nucleotide diphosphorylase (carboxylating) (EC 2.4.2.19). Genes: nadC (LEPBI_I2326, B0STH9)
  nicotinate beta-D-ribonucleotide + CO2 + diphosphate = quinolinate + 5-phospho-alpha-D-ribose 1-diphosphate + 2 H(+) [RHEA:12733]

Sub-pathway: deamido-NAD(+) from nicotinate D-ribonucleotide
Step 1 of 1: nicotinate-nucleotide adenylyltransferase (EC 2.7.7.18). Genes: nadD (LEPBI_I1779, B0SRU0)
  nicotinate beta-D-ribonucleotide + ATP + H(+) = deamido-NAD(+) + diphosphate [RHEA:22860]

Sub-pathway: NAD(+) from deamido-NAD(+) (L-Gln route)
Step 1 of 1: NAD(+) synthase (glutamine-hydrolyzing) (EC 6.3.5.1). Genes: nadE (LEPBI_I1331, B0SPB7)
  deamido-NAD(+) + L-glutamine + ATP + H2O = L-glutamate + AMP + diphosphate + NAD(+) + H(+) [RHEA:24384]

Not placed at a step:
Other members. Genes: nadA (LEPBI_I0321, B0SJL6)
